# Fatty Acid Biosynthesis (SMP0436423)

Organism: Escherichia coli IAI1
Category: Metabolite Pathway / Metabolic

## Description
The fatty acid biosynthesis starts from acetyl-CoA reacting either with a holo-[acp] through a 3-oxoacyl-[acp] synthase 3 resulting in an acetyl-[acp] or react with hydrogen carbonate through an ATP driven acetyl-CoA carboxylase resulting in a malonyl-CoA. Malonyl-CoA reacts with a holo-acp] through a malonyl-CoA-ACP transacylase resulting in a malonyl-[acp]. This compound can react with a KASI protein resulting in an acetyl-[acp]. A malonyl-[acp] can also react with an acetyl-[acp] through KASI and KASII or with acetyl-CoA through a beta-ketoacyl-ACP synthase to produce an acetoacetyl-[acp]. An acetoacetyl-[acp] is also known as a 3-oxoacyl-[acp]. A 3-oxoacyl-[acp] is reduced through a NDPH mediated 3-oxoacyl-[acp] reductase resulting in a (3R)-3-hydroxyacyl-[acp] (R3 hydroxydecanoyl-[acp]) which can either join the fatty acid metabolism, be dehydrated by an 3R-hydroxymyristoyl-[acp] dehydratase to produce a trans-2-enoyl-[acp] or be dehydrated by a hydroxydecanoyl-[acp] to produce a trans-delta2 decenoyl-[acp]. Trans-2-enoyl-[acp] is reduced by a NADH driven enoyl-[acp] reductase resulting in a 2,3,4-saturated fatty acyl-[acp]. This product then reacts with malonyl-[acp] through KASI and KASII resulting in a holo-acyl carrier protein and a 3- oxoacyl-[acp]. Trans-delta2 decenoyl-[acp] reacts with a 3-hydroxydecanoyl-[acp] dehydrase producing a cis-delta 3-decenoyl-ACP. This product then reacts with KASI to produce a 3-oxo-cis-delta5-dodecenoyl-[acp], which in turn is reduced by a NADPH driven 3-oxoacyl-[acp] resulting in a 3R-hydroxy cis delta5-dodecenoyl-acp. This product is dehydrated by a (3R)-hydroxymyristoyl-[acp] dehydratase resulting in a trans-delta 3- cis-delta 5-dodecenoyl-[acp] which in turn is reduced by a NADH driven enoyl-[acp] reductase resulting in a cis-delta5-dodecenoyl-acp which becomes a metabolite of fatty acid metabolism

## Proteins
Acetyl-coenzyme A carboxylase carboxyl transferase subunit alpha; Acetyl-coenzyme A carboxylase carboxyl transferase subunit beta; Biotin carboxylase; Biotin carboxyl carrier protein of acetyl-CoA carboxylase; Malonyl CoA-acyl carrier protein transacylase; (3R)-hydroxymyristoyl-[acyl-carrier-protein] dehydratase; Enoyl-[acyl-carrier-protein] reductase [NADH]; 3-hydroxydecanoyl-[acyl-carrier-protein] dehydratase; 3-oxoacyl-[acyl-carrier-protein] synthase 1; 3-oxoacyl-[acyl-carrier-protein] synthase 3; 3-oxoacyl-[acyl-carrier-protein] reductase; Pyruvate dehydrogenase; 3-oxoacyl-[acyl-carrier-protein] synthase 2

## Genes in the diagram
fabZ, fabI, fabA, fabB, fabG, fabF

## Compounds and other labels in the diagram
(3R)-3-Hydroxyacyl-[acyl-carrier protein] ; 2,3,4-saturated fatty acyl-[acp] ; 3-oxo-cis-Δ5-dodecenoyl-[acp] ; 3-Oxoacyl-[acyl-carrier protein]; a (3R)-hydroxy cis Δ5-dodecenoyl-[acp]; acetoacetyl-[acp]; Acetyl-CoA; Adenosine diphosphate; Adenosine triphosphate; a holo-[acyl-carrier protein]; a malonyl-[acp]; an (R)-3-hydroxydecanoyl-[acp] ; an acetyl-[acp]; a trans-Δ2-decenoyl-[acp] ; Carbon dioxide; cis-Δ3-decenoyl-ACP; cis-Δ5-dodecenoyl-[acp] ; Coenzyme A; Fatty acid; Hydrogen carbonate; Hydrogen Ion; Malonyl-CoA; NAD; NADH; NAD  H+; NADP; NADPH; Phosphate; trans-2-enoyl-[acyl-carrier protein]; trans-Δ3-cis-Δ5-dodecenoyl-[acp]; Water

## Reactions among these elements
1. 3-Oxoacyl-[acyl-carrier protein] + Hydrogen Ion + NADPH => NADP + (3R)-3-Hydroxyacyl-[acyl-carrier protein] ; catalysed by 3-oxoacyl-[acyl-carrier-protein] reductase
2. 3-Oxoacyl-[acyl-carrier protein] + NADPH + Hydrogen Ion => (3R)-3-Hydroxyacyl-[acyl-carrier protein]  + NADPH; catalysed by 3-oxoacyl-[acyl-carrier-protein] reductase
3. 3-oxo-cis-Δ5-dodecenoyl-[acp]  + Hydrogen Ion + NADPH => NADP + a (3R)-hydroxy cis Δ5-dodecenoyl-[acp]; catalysed by 3-oxoacyl-[acyl-carrier-protein] reductase

## References
PMID 1355089, PMID 9339543, PMID 9278503, PMID 3040739, PMID 3040734, PMID 9205837, PMID 1682920, PMID 1370469, PMID 2660106, PMID 2575489, PMID 1339356, PMID 1314802, PMID 7700236, PMID 3076376, PMID 7768872, PMID 3549687, PMID 9013860, PMID 3277952